AGORA2 Pseudomonas putida PC2: Folate metabolism
Organism: Pseudomonas putida PC2
22 reactions and 20 genes.
Reactions are grouped by the subsystem they have in other AGORA2 strains.

1. 4-amino-4-deoxychorismate synthase, EC 2.6.1.85
   chorismate + L-glutamine → 4-amino-4-deoxychorismate + L-glutamate  (cytoplasm)
   Genes: Pseudomonas_putida_PC2__.RAST.CDS.902 or Pseudomonas_putida_PC2__.RAST.CDS.902 or Pseudomonas_putida_PC2__.RAST.CDS.2293
   MetaNetX MNXR30623

2. 4-aminobenzoate synthase, EC 4.1.3.38
   4-amino-4-deoxychorismate → 4-Aminobenzoate + H+ + Pyruvate  (cytoplasm)
   Genes: Pseudomonas_putida_PC2__.RAST.CDS.2046
   MetaNetX MNXR467

3. dihydropteroate synthase, EC 2.5.1.15
   2-Amino-4-hydroxy-6-hydroxymethyl-7,8-dihydropteridine + 4-Aminobenzoate → Dihydropteroate + H2O  (cytoplasm)
   Genes: Pseudomonas_putida_PC2__.RAST.CDS.1175
   MetaNetX MNXR1587

4. dihydrofolate synthase, EC 6.3.2.12
   ATP + Dihydropteroate + L-glutamate → ADP + 7,8-Dihydrofolate + H+ + phosphate  (cytoplasm)
   Genes: Pseudomonas_putida_PC2__.RAST.CDS.2077 and Pseudomonas_putida_PC2__.RAST.CDS.2077
   MetaNetX MNXR32670

5. dihydrofolate reductase, EC 1.5.1.3
   7,8-Dihydrofolate + NADP+ ⇌ Folate + NADPH  (cytoplasm)
   Genes: Pseudomonas_putida_PC2__.RAST.CDS.1403 or Pseudomonas_putida_PC2__.RAST.CDS.216 or Pseudomonas_putida_PC2__.RAST.CDS.3762
   MetaNetX MNXR2269

6. Dihydrofolate Reductase, EC 1.5.1.3
   7,8-Dihydrofolate + H+ + NADPH ⇌ NADP+ + 5,6,7,8-Tetrahydrofolate  (cytoplasm)
   Genes: Pseudomonas_putida_PC2__.RAST.CDS.1403 or Pseudomonas_putida_PC2__.RAST.CDS.3762 or Pseudomonas_putida_PC2__.RAST.CDS.216
   Rhea 15012; KEGG R00939; MetaNetX MNXR97401

7. TetrahydrofolateL-glutamate gamma-ligase (ADP-forming), EC 6.3.2.17
   ATP + L-glutamate + 5,6,7,8-Tetrahydrofolate → ADP + H+ + phosphate + Tetrahydrofolyl-[Glu](2)  (cytoplasm)
   Genes: Pseudomonas_putida_PC2__.RAST.CDS.2077 and Pseudomonas_putida_PC2__.RAST.CDS.2077
   MetaNetX MNXR82872

8. dihydropteroate synthase, EC 2.5.1.15
   2-Amino-4-hydroxy-6-hydroxymethyl-7,8-dihydropteridine diphosphate + 4-Aminobenzoate → Dihydropteroate + Diphosphate  (cytoplasm)
   Genes: Pseudomonas_putida_PC2__.RAST.CDS.1175
   MetaNetX MNXR69004

9. Folylpolyglutamate Synthetase (10Fthf), EC 6.3.2.17
   10-Formyltetrahydrofolate + ATP + 4 L-glutamate → 10-formyltetrahydrofolate-[Glu](5) + ADP + 3 H2O + H+ + phosphate  (cytoplasm)
   Genes: Pseudomonas_putida_PC2__.RAST.CDS.2077 and Pseudomonas_putida_PC2__.RAST.CDS.2077
   MetaNetX MNXR81305

10. alkaline phosphatase (Dihydroneopterin), EC 3.1.3.1
   7,8-dihydroneopterin 3-triphosphate(4-) + 3 H2O → Dihydroneopterin + 2 H+ + 3 phosphate  (cytoplasm)
   MetaNetX MNXR603

11. dihydroneopterin aldolase, EC 4.1.2.25
   Dihydroneopterin → 2-Amino-4-hydroxy-6-hydroxymethyl-7,8-dihydropteridine + glycolaldehyde  (cytoplasm)
   Genes: Pseudomonas_putida_PC2__.RAST.CDS.875
   MetaNetX MNXR1567

12. 2-amino-4-hydroxy-6-hydroxymethyldihydropteridine diphosphokinase, EC 2.7.6.3
   2-Amino-4-hydroxy-6-hydroxymethyl-7,8-dihydropteridine + ATP → 2-Amino-4-hydroxy-6-hydroxymethyl-7,8-dihydropteridine diphosphate + AMP + H+  (cytoplasm)
   Genes: Pseudomonas_putida_PC2__.RAST.CDS.876 or Pseudomonas_putida_PC2__.RAST.CDS.1193
   MetaNetX MNXR55638

13. Meso-diaminopimelate D-dehydrogenase, EC 1.4.1.16
   meso-2,6-Diaminoheptanedioate + H2O + NADP+ ⇌ H+ + L-2-Amino-6-oxopimelate + NADPH + Ammonium  (cytoplasm)
   MetaNetX MNXR93769

14. 5-Formethyltetrahydrofolate Cyclo-Ligase, EC 6.3.3.2
   5-formyltetrahydrofolate(2-) + ATP → ADP + 5,10-Methenyltetrahydrofolate + phosphate  (cytoplasm)
   Genes: Pseudomonas_putida_PC2__.RAST.CDS.581
   Rhea 10491; KEGG R02301; MetaNetX MNXR99668

15. Methenyltetrahydrofolate Cyclohydrolase, EC 3.5.4.9
   H2O + 5,10-Methenyltetrahydrofolate ⇌ 10-Formyltetrahydrofolate + H+  (cytoplasm)
   Genes: Pseudomonas_putida_PC2__.RAST.CDS.2252 and Pseudomonas_putida_PC2__.RAST.CDS.2252
   Rhea 23703; KEGG R01655; MetaNetX MNXR101748

16. formyltetrahydrofolate deformylase, EC 3.5.1.10
   10-Formyltetrahydrofolate + H2O → Formate + H+ + 5,6,7,8-Tetrahydrofolate  (cytoplasm)
   Genes: Pseudomonas_putida_PC2__.RAST.CDS.4564 or Pseudomonas_putida_PC2__.RAST.CDS.789
   MetaNetX MNXR2317

17. Methylenetetrahydrofolate Dehydrogenase (NADP), EC 1.5.1.5
   5,10-Methylenetetrahydrofolate + NADP+ ⇌ 5,10-Methenyltetrahydrofolate + NADPH  (cytoplasm)
   Genes: Pseudomonas_putida_PC2__.RAST.CDS.2252 and Pseudomonas_putida_PC2__.RAST.CDS.2252
   Rhea 22815; KEGG R01220; MetaNetX MNXR101749

18. methylenetetrahydrofolate reductase NADPH2, EC 1.5.1.20
   5-Methyltetrahydrofolate + NADP+ ⇌ 2 H+ + 5,10-Methylenetetrahydrofolate + NADPH  (cytoplasm)
   Genes: Pseudomonas_putida_PC2__.RAST.CDS.5190 or Pseudomonas_putida_PC2__.RAST.CDS.1389
   MetaNetX MNXR3645

19. GTP 7, 8-8, 9-Dihydrolase, EC 3.5.4.16
   GTP + H2O → Formamidopyrimidine nucleoside triphosphate  (cytoplasm)
   Genes: Pseudomonas_putida_PC2__.RAST.CDS.3602 or Pseudomonas_putida_PC2__.RAST.CDS.4212 or Pseudomonas_putida_PC2__.RAST.CDS.395
   MetaNetX MNXR2834

20. Formamidopyrimidine Nucleoside Triphosphate 7, 8-8, 9-Dihydrolase, EC 3.5.4.16
   Formamidopyrimidine nucleoside triphosphate + H2O → 2,5-Diaminopyrimidine nucleoside triphosphate + Formate + H+  (cytoplasm)
   Genes: Pseudomonas_putida_PC2__.RAST.CDS.4212 or Pseudomonas_putida_PC2__.RAST.CDS.3602 or Pseudomonas_putida_PC2__.RAST.CDS.395
   MetaNetX MNXR85297

21. GTP 7, 8-8, 9-Dihydrolase, EC 3.5.4.16
   2,5-Diaminopyrimidine nucleoside triphosphate → 2,5-Diamino-6-(5-triphosphoryl-3,4-trihydroxy-2-oxopentyl)- amino-4-oxopyrimidine  (cytoplasm)
   Genes: Pseudomonas_putida_PC2__.RAST.CDS.3602 or Pseudomonas_putida_PC2__.RAST.CDS.4212 or Pseudomonas_putida_PC2__.RAST.CDS.395
   MetaNetX MNXR74388

22. 2-Amino-4-Hydroxy-6- (Erythro-1, 2, 3-Trihydroxypropyl) Dihydropteridine Triphosphate 7, 8-8, 9-Dihydrolase, EC 3.5.4.16
   7,8-dihydroneopterin 3-triphosphate(4-) + H2O → 2,5-Diamino-6-(5-triphosphoryl-3,4-trihydroxy-2-oxopentyl)- amino-4-oxopyrimidine  (cytoplasm)
   Genes: Pseudomonas_putida_PC2__.RAST.CDS.4212 or Pseudomonas_putida_PC2__.RAST.CDS.3602 or Pseudomonas_putida_PC2__.RAST.CDS.395
   MetaNetX MNXR74304